Pathway: Amino sugar and nucleotide sugar metabolism - Tolumonas auensis
KEGG pathway tau00520
Organism: Tolumonas auensis (Prokaryotes > Bacteria > other Gammaproteobacteria > Tolumonas)
Derived from the reference map by orthology, which does not show that the pathway is active here.
Class: Metabolism > Glycan biosynthesis and metabolism

[UDP-MurNAc biosynthesis, Fru-6P => UDP-MurNAc (module M00995, complete in this genome)]
1) D-Fructose 6-phosphate => D-Glucosamine 6-phosphate. L-Glutamine + D-Fructose 6-phosphate <=> L-Glutamate + D-Glucosamine 6-phosphate (R00768, EC 2.6.1.16). Catalysed by glutamine---fructose-6-phosphate transaminase (isomerizing): Tola_0302.
2) D-Glucosamine 6-phosphate <=> alpha-D-Glucosamine 1-phosphate. alpha-D-Glucosamine 1-phosphate <=> D-Glucosamine 6-phosphate (R02060, EC 5.4.2.10). Catalysed by phosphoglucosamine mutase: Tola_2855.
3) alpha-D-Glucosamine 1-phosphate => N-Acetyl-alpha-D-glucosamine 1-phosphate. Acetyl-CoA + alpha-D-Glucosamine 1-phosphate <=> CoA + N-Acetyl-alpha-D-glucosamine 1-phosphate (R05332, EC 2.3.1.157). Catalysed by bifunctional UDP-N-acetylglucosamine pyrophosphorylase / glucosamine-1-phosphate N-acetyltransferase: Tola_0300.
4) N-Acetyl-alpha-D-glucosamine 1-phosphate => UDP-N-acetyl-alpha-D-glucosamine. UTP + N-Acetyl-alpha-D-glucosamine 1-phosphate <=> Diphosphate + UDP-N-acetyl-alpha-D-glucosamine (R00416, EC 2.7.7.23). Catalysed by bifunctional UDP-N-acetylglucosamine pyrophosphorylase / glucosamine-1-phosphate N-acetyltransferase: Tola_0300.
5) UDP-N-acetyl-alpha-D-glucosamine => UDP-N-acetyl-3-(1-carboxyvinyl)-D-glucosamine. Phosphoenolpyruvate + UDP-N-acetyl-alpha-D-glucosamine <=> UDP-N-acetyl-3-(1-carboxyvinyl)-D-glucosamine + Orthophosphate (R00660, EC 2.5.1.7). Catalysed by UDP-N-acetylglucosamine 1-carboxyvinyltransferase: Tola_2926.
6) UDP-N-acetyl-3-(1-carboxyvinyl)-D-glucosamine => UDP-N-acetylmuramate. UDP-N-acetylmuramate + NAD+ <=> UDP-N-acetyl-3-(1-carboxyvinyl)-D-glucosamine + NADH + H+ (R03191, EC 1.3.1.98). Catalysed by UDP-N-acetylmuramate dehydrogenase: Tola_2793. Alternatively: UDP-N-acetylmuramate + NADP+ <=> UDP-N-acetyl-3-(1-carboxyvinyl)-D-glucosamine + NADPH + H+ (R03192, EC 1.3.1.98). Catalysed by UDP-N-acetylmuramate dehydrogenase: Tola_2793.

[UDP-Glc biosynthesis, Glc => UDP-Glc (module M00549, complete in this genome)]
1) alpha-D-Glucose => alpha-D-Glucose 6-phosphate. ATP + alpha-D-Glucose <=> ADP + alpha-D-Glucose 6-phosphate (R01786, EC 2.7.1.2). Catalysed by glucokinase: Tola_1021; glucokinase: Tola_1900. Alternatively: Polyphosphate + alpha-D-Glucose <=> Polyphosphate + alpha-D-Glucose 6-phosphate (R02189, EC 2.7.1.63). Catalysed by polyphosphate glucokinase: Tola_2392.
2) alpha-D-Glucose 6-phosphate <=> D-Glucose 1-phosphate. D-Glucose 1-phosphate <=> alpha-D-Glucose 6-phosphate (R00959, EC 5.4.2.2). Catalysed by phosphoglucomutase: Tola_0862.
3) D-Glucose 1-phosphate <=> UDP-glucose. UTP + D-Glucose 1-phosphate <=> Diphosphate + UDP-glucose (R00289, EC 2.7.7.9). Catalysed by UTP--glucose-1-phosphate uridylyltransferase: Tola_0934.

[UDP-MurNAc biosynthesis, anhMurNAc => UDP-MurNAc (module M00996, complete in this genome)]
1) 1,6-Anhydro-N-acetyl-beta-muramate => N-Acetylmuramic acid 6-phosphate. ATP + 1,6-Anhydro-N-acetyl-beta-muramate + H2O <=> ADP + N-Acetylmuramic acid 6-phosphate (R12755, EC 2.7.1.170). Catalysed by anhydro-N-acetylmuramic acid kinase: Tola_0582.
2) N-Acetylmuramic acid 6-phosphate => N-Acetylmuramate. N-Acetylmuramic acid 6-phosphate + H2O <=> N-Acetylmuramate + Orthophosphate (R11785, EC 3.1.3.105). Catalysed by N-acetyl-D-muramate 6-phosphate phosphatase: Tola_1430.
3) N-Acetylmuramate => N-Acetylmuramic acid alpha-1-phosphate. N-Acetylmuramate + ATP <=> N-Acetylmuramic acid alpha-1-phosphate + ADP (R11024, EC 2.7.1.221). Catalysed by N-acetylmuramate 1-kinase: Tola_2366.
4) N-Acetylmuramic acid alpha-1-phosphate => UDP-N-acetylmuramate. N-Acetylmuramic acid alpha-1-phosphate + UTP <=> UDP-N-acetylmuramate + Diphosphate (R11025, EC 2.7.7.99). Catalysed by N-acetyl-alpha-D-muramate 1-phosphate uridylyltransferase: Tola_2365.

[GDP-Man biosynthesis, Fru-6P => GDP-Man (module M01000, complete in this genome)]
1) D-Fructose 6-phosphate <=> D-Mannose 6-phosphate. D-Mannose 6-phosphate <=> D-Fructose 6-phosphate (R00772, EC 5.3.1.8). Catalysed by mannose-1-phosphate guanylyltransferase / mannose-6-phosphate isomerase: Tola_1414.
2) D-Mannose 6-phosphate <=> D-Mannose 1-phosphate (R01818, EC 5.4.2.8). Catalysed by phosphomannomutase: Tola_2049.
3) D-Mannose 1-phosphate <=> GDP-mannose. GTP + D-Mannose 1-phosphate <=> Diphosphate + GDP-mannose (R00885, EC 2.7.7.13). Catalysed by mannose-1-phosphate guanylyltransferase: Tola_2050; mannose-1-phosphate guanylyltransferase / mannose-6-phosphate isomerase: Tola_1414.

[UDP-Gal biosynthesis, Gal => UDP-Gal (module M00554, complete in this genome)]
1) alpha-D-Galactose => alpha-D-Galactose 1-phosphate. ATP + alpha-D-Galactose <=> ADP + alpha-D-Galactose 1-phosphate (R01092, EC 2.7.1.6). Catalysed by galactokinase: Tola_2633.
2) alpha-D-Galactose 1-phosphate <=> UDP-alpha-D-galactose. UDP-glucose + alpha-D-Galactose 1-phosphate <=> D-Glucose 1-phosphate + UDP-alpha-D-galactose (R00955, EC 2.7.7.12). Catalysed by UDPglucose--hexose-1-phosphate uridylyltransferase: Tola_2634.

[Further reactions]
* UDP-glucose => UDP-glucuronate. UDP-glucose + H2O + 2 NAD+ <=> UDP-glucuronate + 2 NADH + 2 H+ (R00286, EC 1.1.1.22). Catalysed by UDPglucose 6-dehydrogenase: Tola_2842.
* D-Glucosamine 6-phosphate => D-Fructose 6-phosphate. D-Glucosamine 6-phosphate + H2O <=> D-Fructose 6-phosphate + Ammonia (R00765, EC 3.5.99.6). Catalysed by glucosamine-6-phosphate deaminase: Tola_2136.
* N-Acetyl-D-glucosamine 6-phosphate => D-Glucosamine 6-phosphate. N-Acetyl-D-glucosamine 6-phosphate + H2O <=> D-Glucosamine 6-phosphate + Acetate (R02059, EC 3.5.1.25). Catalysed by N-acetylglucosamine-6-phosphate deacetylase: Tola_2137.
* N-Acetyl-D-glucosamine => N-Acetyl-D-glucosamine 6-phosphate. Protein N(pi)-phospho-L-histidine + N-Acetyl-D-glucosamine <=> Protein histidine + N-Acetyl-D-glucosamine 6-phosphate (R05199, EC 2.7.1.193). Catalysed by sugar PTS system EIIA component: Tola_0624; N-acetylglucosamine PTS system EIICBA or EIICB component: Tola_2135, Tola_2531.
* N-Acetyl-D-glucosamine => N-Acetyl-alpha-D-glucosamine 1-phosphate. N-Acetyl-D-glucosamine + ATP <=> N-Acetyl-alpha-D-glucosamine 1-phosphate + ADP (R08968, EC 2.7.1.162, 2.7.1.-). Catalysed by N-acetylmuramate 1-kinase: Tola_2366.
* Chitobiose => N-Acetyl-D-glucosamine. Chitobiose + H2O <=> 2 N-Acetyl-D-glucosamine (R00022, EC 3.2.1.52). Catalysed by beta-N-acetylhexosaminidase: Tola_1542.
* N-Acetylmuramate => N-Acetylmuramic acid 6-phosphate. N-Acetylmuramate + Protein N(pi)-phospho-L-histidine <=> N-Acetylmuramic acid 6-phosphate + Protein histidine (R08559, EC 2.7.1.192). Catalysed by sugar PTS system EIIA component: Tola_0624.
* alpha-D-Glucose 6-phosphate <=> beta-D-Fructose 6-phosphate (R02740, EC 5.3.1.9). Catalysed by glucose-6-phosphate isomerase: Tola_0281.
* alpha-D-Glucose 6-phosphate <=> D-Fructose 6-phosphate (R13199, EC 5.3.1.9). Catalysed by glucose-6-phosphate isomerase: Tola_0281.
* D-Glucose 1-phosphate <=> ADP-glucose. ATP + D-Glucose 1-phosphate <=> Diphosphate + ADP-glucose (R00948, EC 2.7.7.27). Catalysed by glucose-1-phosphate adenylyltransferase: Tola_2221, Tola_2629.
* D-Glucose 1-phosphate => dTDP-glucose. dTTP + D-Glucose 1-phosphate <=> Diphosphate + dTDP-glucose (R02328, EC 2.7.7.24). Catalysed by glucose-1-phosphate thymidylyltransferase: Tola_2041.
* Arabinan => L-Arabinose. Arabinan + H2O <=> Arabinan + L-Arabinose (R01762, EC 3.2.1.55). Catalysed by alpha-L-arabinofuranosidase: Tola_1713.
* GDP-mannose => GDP-D-mannuronate. GDP-mannose + H2O + 2 NAD+ <=> GDP-D-mannuronate + 2 NADH + 2 H+ (R00880, EC 1.1.1.132). Catalysed by GDP-mannose 6-dehydrogenase: Tola_1407.
* D-Fructose => D-Fructose 6-phosphate. ATP + D-Fructose <=> ADP + D-Fructose 6-phosphate (R00760, EC 2.7.1.4). Catalysed by fructokinase: Tola_0046.
* D-Glucose => alpha-D-Glucose 6-phosphate. Protein N(pi)-phospho-L-histidine + D-Glucose <=> Protein histidine + alpha-D-Glucose 6-phosphate (R02738, EC 2.7.1.199). Catalysed by sugar PTS system EIIA component: Tola_0624; glucose PTS system EIICB or EIICBA component: Tola_0836, Tola_0838, Tola_1036; glucose PTS system EIICBA or EIICB component: Tola_1976.

[Modules complete in this genome]
* UDP-Glc biosynthesis, Glc => UDP-Glc (M00549)
* UDP-Gal biosynthesis, Gal => UDP-Gal (M00554)
* UDP-GlcNAc biosynthesis, prokaryotes, Fru-6P => UDP-GlcNAc (M00909)
* UDP-MurNAc biosynthesis, Fru-6P => UDP-MurNAc (M00995)
* UDP-GlcA/GalA biosynthesis, UDP-Glc => UDP-GlcA => UDP-GalA (M00999)
* UDP-MurNAc biosynthesis, anhMurNAc => UDP-MurNAc (M00996)
* GDP-Man biosynthesis, Fru-6P => GDP-Man (M01000)
